Organism: Capsella rubella
Source: PlantRegMap
Method: promoter scan with the factor's binding motif, no further support

Genes with the motif in their promoter (1554):
Carubv10018023m.g, Carubv10023695m.g, Carubv10026931m.g, Carubv10015490m.g, Carubv10026086m.g, Carubv10008922m.g, Carubv10025746m.g, Carubv10004616m.g, Carubv10018284m.g, Carubv10027225m.g, Carubv10027179m.g, Carubv10023528m.g, Carubv10003595m.g, Carubv10001420m.g, Carubv10017121m.g, Carubv10022175m.g, Carubv10016253m.g, Carubv10017146m.g, Carubv10019000m.g, Carubv10016193m.g, Carubv10014734m.g, Carubv10010239m.g, Carubv10004313m.g, Carubv10026788m.g, Carubv10026351m.g,
Carubv10026605m.g, Carubv10000522m.g, Carubv10026321m.g, Carubv10010876m.g, Carubv10018842m.g, Carubv10006098m.g, Carubv10005151m.g, Carubv10005928m.g, Carubv10025912m.g, Carubv10026609m.g, Carubv10023251m.g, Carubv10012258m.g, Carubv10014970m.g, Carubv10027377m.g, Carubv10028254m.g, Carubv10018713m.g, Carubv10019926m.g, Carubv10020780m.g, Carubv10012620m.g, Carubv10001595m.g, Carubv10000029m.g, Carubv10010943m.g, Carubv10010846m.g, Carubv10002510m.g, Carubv10012293m.g,
Carubv10014719m.g, Carubv10021783m.g, Carubv10009223m.g, Carubv10022646m.g, Carubv10011924m.g, Carubv10006648m.g, Carubv10010203m.g, Carubv10009684m.g, Carubv10025957m.g, Carubv10015744m.g, Carubv10022350m.g, Carubv10026264m.g, Carubv10002388m.g, Carubv10027851m.g, Carubv10014090m.g, Carubv10026148m.g, Carubv10020481m.g, Carubv10025850m.g, Carubv10015502m.g, Carubv10028676m.g, Carubv10011892m.g, Carubv10020110m.g, Carubv10024498m.g, Carubv10019224m.g, Carubv10011009m.g,
Carubv10020458m.g, Carubv10010275m.g, Carubv10005331m.g, Carubv10006862m.g, Carubv10017145m.g, Carubv10007665m.g, Carubv10009976m.g, Carubv10017677m.g, Carubv10022506m.g, Carubv10013394m.g, Carubv10005718m.g, Carubv10011405m.g, Carubv10000107m.g, Carubv10007902m.g, Carubv10021458m.g, Carubv10023744m.g, Carubv10006694m.g, Carubv10021500m.g, Carubv10000410m.g, Carubv10023321m.g, Carubv10004953m.g, Carubv10016719m.g, Carubv10015965m.g, Carubv10014542m.g, Carubv10002555m.g,
Carubv10021781m.g, Carubv10013923m.g, Carubv10005252m.g, Carubv10019564m.g, Carubv10010508m.g, Carubv10016820m.g, Carubv10025404m.g, Carubv10007002m.g, Carubv10014214m.g, Carubv10007243m.g, Carubv10006983m.g, Carubv10019850m.g, Carubv10000056m.g, Carubv10023173m.g, Carubv10021712m.g, Carubv10012291m.g, Carubv10023659m.g, Carubv10022789m.g, Carubv10001860m.g, Carubv10012122m.g, Carubv10018374m.g, Carubv10016800m.g, Carubv10013509m.g, Carubv10008235m.g, Carubv10010578m.g,
Carubv10002662m.g, Carubv10011650m.g, Carubv10014755m.g, Carubv10021003m.g, Carubv10027906m.g, Carubv10014581m.g, Carubv10015793m.g, Carubv10000134m.g, Carubv10008394m.g, Carubv10004788m.g, Carubv10019827m.g, Carubv10023918m.g, Carubv10027450m.g, Carubv10019782m.g, Carubv10000423m.g, Carubv10016707m.g, Carubv10017619m.g, Carubv10004795m.g, Carubv10025895m.g, Carubv10000758m.g, Carubv10019166m.g, Carubv10008987m.g, Carubv10004911m.g, Carubv10004450m.g, Carubv10011409m.g,
Carubv10015088m.g, Carubv10021349m.g, Carubv10012137m.g, Carubv10022216m.g, Carubv10028145m.g, Carubv10023306m.g, Carubv10001435m.g, Carubv10015334m.g, Carubv10012038m.g, Carubv10019484m.g, Carubv10000567m.g, Carubv10005282m.g, Carubv10013896m.g, Carubv10022708m.g, Carubv10022501m.g, Carubv10015918m.g, Carubv10006665m.g, Carubv10014301m.g, Carubv10001142m.g, Carubv10018309m.g, Carubv10018121m.g, Carubv10006144m.g, Carubv10001842m.g, Carubv10002454m.g, Carubv10016450m.g,
Carubv10025070m.g, Carubv10010303m.g, Carubv10021632m.g, Carubv10026076m.g, Carubv10009124m.g, Carubv10017085m.g, Carubv10006164m.g, Carubv10004810m.g, Carubv10013106m.g, Carubv10017075m.g, Carubv10021570m.g, Carubv10010769m.g, Carubv10003547m.g, Carubv10000033m.g, Carubv10012721m.g, Carubv10014443m.g, Carubv10003444m.g, Carubv10018249m.g, Carubv10019309m.g, Carubv10022313m.g, Carubv10028050m.g, Carubv10010657m.g, Carubv10019423m.g, Carubv10002359m.g, Carubv10015574m.g,
Carubv10009128m.g, Carubv10012879m.g, Carubv10021885m.g, Carubv10025337m.g, Carubv10009301m.g, Carubv10017109m.g, Carubv10020325m.g, Carubv10019042m.g, Carubv10005158m.g, Carubv10023851m.g, Carubv10016190m.g, Carubv10011636m.g, Carubv10022101m.g, Carubv10014555m.g, Carubv10008498m.g, Carubv10014234m.g, Carubv10005446m.g, Carubv10007237m.g, Carubv10005902m.g, Carubv10004500m.g, Carubv10021371m.g, Carubv10002541m.g, Carubv10028399m.g, Carubv10007704m.g, Carubv10004016m.g,
Carubv10011180m.g, Carubv10025350m.g, Carubv10002527m.g, Carubv10015993m.g, Carubv10008800m.g, Carubv10016693m.g, Carubv10022273m.g, Carubv10005505m.g, Carubv10017300m.g, Carubv10001826m.g, Carubv10008132m.g, Carubv10016750m.g, Carubv10022348m.g, Carubv10023822m.g, Carubv10008138m.g, Carubv10022976m.g, Carubv10024336m.g, Carubv10006449m.g, Carubv10018557m.g, Carubv10022896m.g, Carubv10028542m.g, Carubv10012640m.g, Carubv10016134m.g, Carubv10007383m.g, Carubv10014046m.g,
Carubv10004273m.g, Carubv10004478m.g, Carubv10006288m.g, Carubv10014144m.g, Carubv10028082m.g, Carubv10023097m.g, Carubv10018068m.g, Carubv10002836m.g, Carubv10019655m.g, Carubv10002347m.g, Carubv10022958m.g, Carubv10017927m.g, Carubv10012399m.g, Carubv10000871m.g, Carubv10010065m.g, Carubv10027712m.g, Carubv10026617m.g, Carubv10006545m.g, Carubv10009991m.g, Carubv10019413m.g, Carubv10024624m.g, Carubv10015283m.g, Carubv10007908m.g, Carubv10021036m.g, Carubv10023383m.g,
Carubv10025642m.g, Carubv10003115m.g, Carubv10022055m.g, Carubv10021601m.g, Carubv10027085m.g, Carubv10021473m.g, Carubv10011052m.g, Carubv10003693m.g, Carubv10009109m.g, Carubv10026721m.g, Carubv10027785m.g, Carubv10005320m.g, Carubv10023725m.g, Carubv10019718m.g, Carubv10023074m.g, Carubv10008083m.g, Carubv10024972m.g, Carubv10008794m.g, Carubv10022721m.g, Carubv10007712m.g, Carubv10003441m.g, Carubv10026989m.g, Carubv10020200m.g, Carubv10008470m.g, Carubv10006852m.g,
Carubv10007827m.g, Carubv10010288m.g, Carubv10001719m.g, Carubv10027896m.g, Carubv10003289m.g, Carubv10026361m.g, Carubv10027480m.g, Carubv10005769m.g, Carubv10019794m.g, Carubv10025749m.g, Carubv10002533m.g, Carubv10011293m.g, Carubv10016076m.g, Carubv10013633m.g, Carubv10000654m.g, Carubv10007392m.g, Carubv10009546m.g, Carubv10012843m.g, Carubv10018022m.g, Carubv10003091m.g, Carubv10013757m.g, Carubv10027154m.g, Carubv10001630m.g, Carubv10025663m.g, Carubv10017952m.g,
Carubv10024641m.g, Carubv10024780m.g, Carubv10028539m.g, Carubv10020812m.g, Carubv10001924m.g, Carubv10019190m.g, Carubv10012319m.g, Carubv10008197m.g, Carubv10008943m.g, Carubv10027426m.g, Carubv10005170m.g, Carubv10015431m.g, Carubv10007583m.g, Carubv10026971m.g, Carubv10028520m.g, Carubv10012376m.g, Carubv10013193m.g, Carubv10023782m.g, Carubv10010810m.g, Carubv10024981m.g, Carubv10025111m.g, Carubv10007918m.g, Carubv10011783m.g, Carubv10025843m.g, Carubv10019744m.g,
Carubv10013087m.g, Carubv10025682m.g, Carubv10016228m.g, Carubv10018687m.g, Carubv10015528m.g, Carubv10003675m.g, Carubv10017227m.g, Carubv10021798m.g, Carubv10003712m.g, Carubv10024655m.g, Carubv10021996m.g, Carubv10001854m.g, Carubv10003491m.g, Carubv10023168m.g, Carubv10025280m.g, Carubv10013479m.g, Carubv10004297m.g, Carubv10011173m.g, Carubv10017708m.g, Carubv10000229m.g, Carubv10018123m.g, Carubv10022736m.g, Carubv10027458m.g, Carubv10002095m.g, Carubv10003623m.g,
Carubv10010628m.g, Carubv10024248m.g, Carubv10026147m.g, Carubv10026085m.g, Carubv10008890m.g, Carubv10008687m.g, Carubv10006734m.g, Carubv10013650m.g, Carubv10018407m.g, Carubv10026743m.g, Carubv10018862m.g, Carubv10011396m.g, Carubv10017055m.g, Carubv10015829m.g, Carubv10008128m.g, Carubv10003610m.g, Carubv10017047m.g, Carubv10011739m.g, Carubv10025894m.g, Carubv10012954m.g, Carubv10021761m.g, Carubv10000690m.g, Carubv10006182m.g, Carubv10004884m.g, Carubv10010505m.g,
Carubv10000448m.g, Carubv10005889m.g, Carubv10002905m.g, Carubv10024316m.g, Carubv10003663m.g, Carubv10006806m.g, Carubv10009649m.g, Carubv10025601m.g, Carubv10020582m.g, Carubv10003124m.g, Carubv10017507m.g, Carubv10013249m.g, Carubv10011849m.g, Carubv10006041m.g, Carubv10023914m.g, Carubv10016681m.g, Carubv10023728m.g, Carubv10005178m.g, Carubv10011297m.g, Carubv10004517m.g, Carubv10004542m.g, Carubv10004750m.g, Carubv10026673m.g, Carubv10011325m.g, Carubv10003859m.g,
Carubv10017674m.g, Carubv10001392m.g, Carubv10004913m.g, Carubv10027159m.g, Carubv10018446m.g, Carubv10022990m.g, Carubv10010458m.g, Carubv10022264m.g, Carubv10022850m.g, Carubv10000100m.g, Carubv10000697m.g, Carubv10025469m.g, Carubv10027429m.g, Carubv10016991m.g, Carubv10022229m.g, Carubv10024039m.g, Carubv10007882m.g, Carubv10001620m.g, Carubv10013006m.g, Carubv10018903m.g, Carubv10014264m.g, Carubv10020033m.g, Carubv10022887m.g, Carubv10020765m.g, Carubv10006760m.g,
Carubv10006518m.g, Carubv10026794m.g, Carubv10014923m.g, Carubv10017160m.g, Carubv10014743m.g, Carubv10003074m.g, Carubv10008320m.g, Carubv10017981m.g, Carubv10014166m.g, Carubv10000686m.g, Carubv10021821m.g, Carubv10004247m.g, Carubv10018494m.g, Carubv10020182m.g, Carubv10012817m.g, Carubv10003577m.g, Carubv10015745m.g, Carubv10000795m.g, Carubv10001912m.g, Carubv10019090m.g, Carubv10020853m.g, Carubv10017304m.g, Carubv10006461m.g, Carubv10012213m.g, Carubv10003474m.g,
Carubv10001921m.g, Carubv10014750m.g, Carubv10015859m.g, Carubv10021157m.g, Carubv10011860m.g, Carubv10015806m.g, Carubv10005797m.g, Carubv10012202m.g, Carubv10004660m.g, Carubv10021742m.g, Carubv10012780m.g, Carubv10017115m.g, Carubv10014325m.g, Carubv10007179m.g, Carubv10000368m.g, Carubv10026751m.g, Carubv10009669m.g, Carubv10015024m.g, Carubv10013624m.g, Carubv10018773m.g, Carubv10002097m.g, Carubv10002842m.g, Carubv10022053m.g, Carubv10017704m.g, Carubv10019708m.g,
Carubv10008321m.g, Carubv10005994m.g, Carubv10010187m.g, Carubv10025314m.g, Carubv10007025m.g, Carubv10019519m.g, Carubv10025019m.g, Carubv10022768m.g, Carubv10001207m.g, Carubv10021886m.g, Carubv10022753m.g, Carubv10010113m.g, Carubv10015037m.g, Carubv10017731m.g, Carubv10008082m.g, Carubv10022977m.g, Carubv10012600m.g, Carubv10024998m.g, Carubv10015014m.g, Carubv10005354m.g, Carubv10023441m.g, Carubv10027346m.g, Carubv10022040m.g, Carubv10026652m.g, Carubv10009766m.g,
Carubv10020265m.g, Carubv10006731m.g, Carubv10021357m.g, Carubv10014713m.g, Carubv10023955m.g, Carubv10027113m.g, Carubv10003716m.g, Carubv10007095m.g, Carubv10009912m.g, Carubv10005944m.g, Carubv10000601m.g, Carubv10019805m.g, Carubv10005561m.g, Carubv10015453m.g, Carubv10019773m.g, Carubv10014485m.g, Carubv10007533m.g, Carubv10012838m.g, Carubv10009291m.g, Carubv10003054m.g, Carubv10006781m.g, Carubv10017113m.g, Carubv10026469m.g, Carubv10019769m.g, Carubv10009225m.g,
Carubv10011871m.g, Carubv10016428m.g, Carubv10018051m.g, Carubv10012353m.g, Carubv10023778m.g, Carubv10002626m.g, Carubv10013160m.g, Carubv10016894m.g, Carubv10001862m.g, Carubv10018071m.g, Carubv10025108m.g, Carubv10026525m.g, Carubv10001418m.g, Carubv10017756m.g, Carubv10011449m.g, Carubv10010497m.g, Carubv10023201m.g, Carubv10019577m.g, Carubv10022051m.g, Carubv10006282m.g, Carubv10020008m.g, Carubv10015312m.g, Carubv10015735m.g, Carubv10014024m.g, Carubv10025579m.g,
Carubv10025447m.g, Carubv10014208m.g, Carubv10024415m.g, Carubv10028396m.g, Carubv10012318m.g, Carubv10006869m.g, Carubv10006974m.g, Carubv10004022m.g, Carubv10009518m.g, Carubv10012034m.g, Carubv10023331m.g, Carubv10016832m.g, Carubv10014220m.g, Carubv10022083m.g, Carubv10002823m.g, Carubv10024829m.g, Carubv10002008m.g, Carubv10011401m.g, Carubv10002931m.g, Carubv10012465m.g, Carubv10010673m.g, Carubv10015295m.g, Carubv10002331m.g, Carubv10019092m.g, Carubv10006669m.g,
Carubv10005420m.g, Carubv10010341m.g, Carubv10011646m.g, Carubv10012243m.g, Carubv10018131m.g, Carubv10023149m.g, Carubv10006762m.g, Carubv10014522m.g, Carubv10015191m.g, Carubv10013483m.g, Carubv10021408m.g, Carubv10019472m.g, Carubv10018878m.g, Carubv10006357m.g, Carubv10006378m.g, Carubv10001021m.g, Carubv10000354m.g, Carubv10000499m.g, Carubv10023277m.g, Carubv10019812m.g, Carubv10010082m.g, Carubv10020503m.g, Carubv10024095m.g, Carubv10004239m.g, Carubv10002618m.g,
Carubv10001624m.g, Carubv10012928m.g, Carubv10009773m.g, Carubv10011921m.g, Carubv10001680m.g, Carubv10008188m.g, Carubv10009487m.g, Carubv10005958m.g, Carubv10014376m.g, Carubv10008513m.g, Carubv10013173m.g, Carubv10009511m.g, Carubv10004275m.g, Carubv10012326m.g, Carubv10001180m.g, Carubv10013287m.g, Carubv10014379m.g, Carubv10027865m.g, Carubv10018797m.g, Carubv10005728m.g, Carubv10019948m.g, Carubv10002822m.g, Carubv10017222m.g, Carubv10017393m.g, Carubv10028098m.g,
Carubv10010528m.g, Carubv10018651m.g, Carubv10008471m.g, Carubv10020076m.g, Carubv10024096m.g, Carubv10023264m.g, Carubv10024297m.g, Carubv10015204m.g, Carubv10016243m.g, Carubv10010307m.g, Carubv10009580m.g, Carubv10022265m.g, Carubv10016572m.g, Carubv10002269m.g, Carubv10022052m.g, Carubv10010430m.g, Carubv10003744m.g, Carubv10010726m.g, Carubv10013224m.g, Carubv10017888m.g, Carubv10028037m.g, Carubv10015700m.g, Carubv10002336m.g, Carubv10018636m.g, Carubv10022969m.g,
Carubv10005966m.g, Carubv10001813m.g, Carubv10024197m.g, Carubv10025620m.g, Carubv10003323m.g, Carubv10024656m.g, Carubv10016129m.g, Carubv10024520m.g, Carubv10022647m.g, Carubv10013564m.g, Carubv10023696m.g, Carubv10010572m.g, Carubv10013406m.g, Carubv10008650m.g, Carubv10008598m.g, Carubv10016212m.g, Carubv10019834m.g, Carubv10005191m.g, Carubv10011459m.g, Carubv10008526m.g, Carubv10019358m.g, Carubv10013153m.g, Carubv10011484m.g, Carubv10022303m.g, Carubv10018965m.g,
Carubv10028283m.g, Carubv10024896m.g, Carubv10027878m.g, Carubv10027822m.g, Carubv10011916m.g, Carubv10019901m.g, Carubv10005621m.g, Carubv10015186m.g, Carubv10013115m.g, Carubv10016296m.g, Carubv10014973m.g, Carubv10018127m.g, Carubv10004519m.g, Carubv10025800m.g, Carubv10007596m.g, Carubv10003396m.g, Carubv10022256m.g, Carubv10013234m.g, Carubv10025645m.g, Carubv10007638m.g, Carubv10008308m.g, Carubv10022141m.g, Carubv10028188m.g, Carubv10006405m.g, Carubv10009962m.g,
Carubv10015992m.g, Carubv10020820m.g, Carubv10015585m.g, Carubv10027169m.g, Carubv10012435m.g, Carubv10024709m.g, Carubv10013694m.g, Carubv10003090m.g, Carubv10002197m.g, Carubv10015011m.g, Carubv10027144m.g, Carubv10016309m.g, Carubv10017682m.g, Carubv10027762m.g, Carubv10008765m.g, Carubv10010277m.g, Carubv10008831m.g, Carubv10017914m.g, Carubv10019321m.g, Carubv10006079m.g, Carubv10001078m.g, Carubv10015681m.g, Carubv10008659m.g, Carubv10018376m.g, Carubv10018050m.g,
Carubv10018443m.g, Carubv10027602m.g, Carubv10000503m.g, Carubv10023369m.g, Carubv10022834m.g, Carubv10019892m.g, Carubv10011340m.g, Carubv10000179m.g, Carubv10008780m.g, Carubv10010399m.g, Carubv10015268m.g, Carubv10003732m.g, Carubv10028313m.g, Carubv10019199m.g, Carubv10019125m.g, Carubv10013795m.g, Carubv10020910m.g, Carubv10007524m.g, Carubv10013553m.g, Carubv10001314m.g, Carubv10007959m.g, Carubv10021237m.g, Carubv10003648m.g, Carubv10009125m.g, Carubv10019930m.g,
Carubv10012270m.g, Carubv10015494m.g, Carubv10026640m.g, Carubv10002259m.g, Carubv10014587m.g, Carubv10006664m.g, Carubv10006836m.g, Carubv10009425m.g, Carubv10024962m.g, Carubv10026338m.g, Carubv10025481m.g, Carubv10002776m.g, Carubv10014140m.g, Carubv10010547m.g, Carubv10000965m.g, Carubv10026077m.g, Carubv10027660m.g, Carubv10017570m.g, Carubv10016485m.g, Carubv10021050m.g, Carubv10001951m.g, Carubv10007167m.g, Carubv10022266m.g, Carubv10025836m.g, Carubv10018851m.g,
Carubv10013922m.g, Carubv10018040m.g, Carubv10016209m.g, Carubv10027703m.g, Carubv10001210m.g, Carubv10003674m.g, Carubv10022633m.g, Carubv10001101m.g, Carubv10016676m.g, Carubv10025572m.g, Carubv10017433m.g, Carubv10026112m.g, Carubv10013727m.g, Carubv10028045m.g, Carubv10007036m.g, Carubv10000653m.g, Carubv10002761m.g, Carubv10016648m.g, Carubv10001974m.g, Carubv10005683m.g, Carubv10007871m.g, Carubv10000899m.g, Carubv10018664m.g, Carubv10023888m.g, Carubv10019689m.g,
Carubv10023520m.g, Carubv10013021m.g, Carubv10006681m.g, Carubv10003869m.g, Carubv10026323m.g, Carubv10012557m.g, Carubv10003162m.g, Carubv10025246m.g, Carubv10024455m.g, Carubv10006579m.g, Carubv10026875m.g, Carubv10019256m.g, Carubv10003415m.g, Carubv10009192m.g, Carubv10014563m.g, Carubv10012384m.g, Carubv10002314m.g, Carubv10023594m.g, Carubv10002366m.g, Carubv10014082m.g, Carubv10023384m.g, Carubv10011998m.g, Carubv10014306m.g, Carubv10016026m.g, Carubv10004075m.g,
Carubv10003078m.g, Carubv10027971m.g, Carubv10001438m.g, Carubv10013910m.g, Carubv10006250m.g, Carubv10003866m.g, Carubv10010750m.g, Carubv10008804m.g, Carubv10002107m.g, Carubv10021082m.g, Carubv10004841m.g, Carubv10021611m.g, Carubv10007323m.g, Carubv10024637m.g, Carubv10024281m.g, Carubv10016206m.g, Carubv10012011m.g, Carubv10013458m.g, Carubv10021410m.g, Carubv10005610m.g, Carubv10008352m.g, Carubv10004319m.g, Carubv10014357m.g, Carubv10006408m.g, Carubv10003634m.g,
Carubv10017660m.g, Carubv10020940m.g, Carubv10016611m.g, Carubv10012870m.g, Carubv10017086m.g, Carubv10015763m.g, Carubv10001472m.g, Carubv10006201m.g, Carubv10019702m.g, Carubv10013181m.g, Carubv10001996m.g, Carubv10002763m.g, Carubv10001240m.g, Carubv10018811m.g, Carubv10025222m.g, Carubv10001652m.g, Carubv10021925m.g, Carubv10013792m.g, Carubv10019324m.g, Carubv10002858m.g, Carubv10006528m.g, Carubv10011460m.g, Carubv10012846m.g, Carubv10021291m.g, Carubv10014181m.g,
Carubv10012063m.g, Carubv10025930m.g, Carubv10024837m.g, Carubv10012395m.g, Carubv10019796m.g, Carubv10028591m.g, Carubv10021517m.g, Carubv10018457m.g, Carubv10000659m.g, Carubv10028540m.g, Carubv10009532m.g, Carubv10003543m.g, Carubv10014020m.g, Carubv10020056m.g, Carubv10019922m.g, Carubv10003878m.g, Carubv10001280m.g, Carubv10008304m.g, Carubv10001536m.g, Carubv10007099m.g, Carubv10019580m.g, Carubv10007730m.g, Carubv10017084m.g, Carubv10003152m.g, Carubv10009032m.g,
Carubv10012408m.g, Carubv10000301m.g, Carubv10019140m.g, Carubv10024479m.g, Carubv10012767m.g, Carubv10026420m.g, Carubv10018720m.g, Carubv10006936m.g, Carubv10018078m.g, Carubv10007372m.g, Carubv10014966m.g, Carubv10027946m.g, Carubv10015473m.g, Carubv10015513m.g, Carubv10028702m.g, Carubv10017816m.g, Carubv10014182m.g, Carubv10024734m.g, Carubv10027514m.g, Carubv10001687m.g, Carubv10002241m.g, Carubv10013770m.g, Carubv10018439m.g, Carubv10004359m.g, Carubv10027905m.g,
Carubv10023118m.g, Carubv10024309m.g, Carubv10001364m.g, Carubv10004013m.g, Carubv10027791m.g, Carubv10024424m.g, Carubv10023307m.g, Carubv10026433m.g, Carubv10022706m.g, Carubv10018715m.g, Carubv10010000m.g, Carubv10001077m.g, Carubv10026429m.g, Carubv10015783m.g, Carubv10027613m.g, Carubv10006428m.g, Carubv10018564m.g, Carubv10004606m.g, Carubv10022662m.g, Carubv10027689m.g, Carubv10014638m.g, Carubv10013363m.g, Carubv10014221m.g, Carubv10006726m.g, Carubv10028268m.g,
Carubv10009230m.g, Carubv10023083m.g, Carubv10009660m.g, Carubv10007769m.g, Carubv10025594m.g, Carubv10019932m.g, Carubv10011381m.g, Carubv10013354m.g, Carubv10012833m.g, Carubv10019652m.g, Carubv10022621m.g, Carubv10014011m.g, Carubv10017278m.g, Carubv10003075m.g, Carubv10024735m.g, Carubv10027585m.g, Carubv10016482m.g, Carubv10023522m.g, Carubv10024392m.g, Carubv10026452m.g, Carubv10004561m.g, Carubv10025911m.g, Carubv10006534m.g, Carubv10028357m.g, Carubv10021706m.g,
Carubv10015830m.g, Carubv10016571m.g, Carubv10025187m.g, Carubv10009066m.g, Carubv10021661m.g, Carubv10020864m.g, Carubv10013120m.g, Carubv10013928m.g, Carubv10004464m.g, Carubv10009090m.g, Carubv10015898m.g, Carubv10012364m.g, Carubv10019942m.g, Carubv10011561m.g, Carubv10022033m.g, Carubv10017922m.g, Carubv10022528m.g, Carubv10018070m.g, Carubv10006068m.g, Carubv10003246m.g, Carubv10023070m.g, Carubv10002921m.g, Carubv10022832m.g, Carubv10022588m.g, Carubv10009875m.g,
Carubv10017156m.g, Carubv10009348m.g, Carubv10009468m.g, Carubv10009270m.g, Carubv10020026m.g, Carubv10002346m.g, Carubv10001543m.g, Carubv10001133m.g, Carubv10014075m.g, Carubv10014415m.g, Carubv10021878m.g, Carubv10011137m.g, Carubv10015471m.g, Carubv10012976m.g, Carubv10019374m.g, Carubv10026134m.g, Carubv10007472m.g, Carubv10024812m.g, Carubv10000685m.g, Carubv10020657m.g, Carubv10005648m.g, Carubv10001866m.g, Carubv10024180m.g, Carubv10017274m.g, Carubv10000640m.g,
Carubv10027561m.g, Carubv10018205m.g, Carubv10005466m.g, Carubv10019696m.g, Carubv10013964m.g, Carubv10003085m.g, Carubv10022223m.g, Carubv10027210m.g, Carubv10011714m.g, Carubv10023221m.g, Carubv10015905m.g, Carubv10028462m.g, Carubv10023262m.g, Carubv10023475m.g, Carubv10018701m.g, Carubv10016757m.g, Carubv10004655m.g, Carubv10025441m.g, Carubv10000793m.g, Carubv10000934m.g, Carubv10012320m.g, Carubv10026170m.g, Carubv10008620m.g, Carubv10015595m.g, Carubv10016446m.g,
Carubv10017696m.g, Carubv10000186m.g, Carubv10021319m.g, Carubv10011392m.g, Carubv10003252m.g, Carubv10011439m.g, Carubv10018567m.g, Carubv10019244m.g, Carubv10022399m.g, Carubv10020241m.g, Carubv10019515m.g, Carubv10014573m.g, Carubv10021244m.g, Carubv10014124m.g, Carubv10016431m.g, Carubv10025748m.g, Carubv10010651m.g, Carubv10006475m.g, Carubv10022781m.g, Carubv10019213m.g, Carubv10017620m.g, Carubv10008851m.g, Carubv10026024m.g, Carubv10004404m.g, Carubv10021369m.g,
Carubv10018691m.g, Carubv10003408m.g, Carubv10006183m.g, Carubv10001160m.g, Carubv10010372m.g, Carubv10014677m.g, Carubv10025448m.g, Carubv10026615m.g, Carubv10026313m.g, Carubv10025538m.g, Carubv10011956m.g, Carubv10021532m.g, Carubv10002939m.g, Carubv10013663m.g, Carubv10023789m.g, Carubv10028585m.g, Carubv10000342m.g, Carubv10027158m.g, Carubv10011819m.g, Carubv10013822m.g, Carubv10011804m.g, Carubv10019788m.g, Carubv10012888m.g, Carubv10012302m.g, Carubv10018850m.g,
Carubv10018672m.g, Carubv10019823m.g, Carubv10007070m.g, Carubv10019262m.g, Carubv10010757m.g, Carubv10007305m.g, Carubv10028488m.g, Carubv10009244m.g, Carubv10024621m.g, Carubv10000261m.g, Carubv10006501m.g, Carubv10011796m.g, Carubv10026101m.g, Carubv10016196m.g, Carubv10018863m.g, Carubv10014803m.g, Carubv10012456m.g, Carubv10025093m.g, Carubv10012681m.g, Carubv10002163m.g, Carubv10010713m.g, Carubv10025996m.g, Carubv10006314m.g, Carubv10013256m.g, Carubv10016393m.g,
Carubv10013086m.g, Carubv10021612m.g, Carubv10019562m.g, Carubv10024708m.g, Carubv10008288m.g, Carubv10013476m.g, Carubv10012812m.g, Carubv10025692m.g, Carubv10018441m.g, Carubv10017359m.g, Carubv10005006m.g, Carubv10019152m.g, Carubv10027017m.g, Carubv10012014m.g, Carubv10022534m.g, Carubv10017613m.g, Carubv10001865m.g, Carubv10003478m.g, Carubv10020116m.g, Carubv10023178m.g, Carubv10025487m.g, Carubv10024541m.g, Carubv10010096m.g, Carubv10001315m.g, Carubv10020225m.g,
Carubv10018389m.g, Carubv10017207m.g, Carubv10001250m.g, Carubv10012013m.g, Carubv10014835m.g, Carubv10025185m.g, Carubv10006249m.g, Carubv10003800m.g, Carubv10002350m.g, Carubv10021374m.g, Carubv10026376m.g, Carubv10006967m.g, Carubv10024146m.g, Carubv10002867m.g, Carubv10006877m.g, Carubv10004706m.g, Carubv10017751m.g, Carubv10004983m.g, Carubv10010995m.g, Carubv10027994m.g, Carubv10003405m.g, Carubv10017664m.g, Carubv10018669m.g, Carubv10011756m.g, Carubv10018021m.g,
Carubv10022390m.g, Carubv10022446m.g, Carubv10008608m.g, Carubv10022822m.g, Carubv10021512m.g, Carubv10012495m.g, Carubv10014851m.g, Carubv10010675m.g, Carubv10027499m.g, Carubv10020186m.g, Carubv10020707m.g, Carubv10012161m.g, Carubv10005703m.g, Carubv10004495m.g, Carubv10007715m.g, Carubv10009327m.g, Carubv10021976m.g, Carubv10003776m.g, Carubv10018533m.g, Carubv10023413m.g, Carubv10005431m.g, Carubv10004442m.g, Carubv10010724m.g, Carubv10020084m.g, Carubv10022727m.g,
Carubv10016875m.g, Carubv10008182m.g, Carubv10028277m.g, Carubv10003118m.g, Carubv10021265m.g, Carubv10001357m.g, Carubv10004926m.g, Carubv10014356m.g, Carubv10009974m.g, Carubv10026210m.g, Carubv10012659m.g, Carubv10023218m.g, Carubv10004799m.g, Carubv10001767m.g, Carubv10011941m.g, Carubv10022574m.g, Carubv10002479m.g, Carubv10000921m.g, Carubv10016221m.g, Carubv10020080m.g, Carubv10010783m.g, Carubv10000969m.g, Carubv10014534m.g, Carubv10019129m.g, Carubv10005042m.g,
Carubv10009828m.g, Carubv10019408m.g, Carubv10021716m.g, Carubv10025360m.g, Carubv10028434m.g, Carubv10016418m.g, Carubv10006553m.g, Carubv10011451m.g, Carubv10007018m.g, Carubv10007192m.g, Carubv10013912m.g, Carubv10012580m.g, Carubv10000880m.g, Carubv10016362m.g, Carubv10014290m.g, Carubv10000594m.g, Carubv10025867m.g, Carubv10007474m.g, Carubv10005076m.g, Carubv10011427m.g, Carubv10008761m.g, Carubv10011721m.g, Carubv10003305m.g, Carubv10028468m.g, Carubv10025177m.g,
Carubv10001989m.g, Carubv10022504m.g, Carubv10026140m.g, Carubv10015376m.g, Carubv10024406m.g, Carubv10002572m.g, Carubv10002127m.g, Carubv10001145m.g, Carubv10023378m.g, Carubv10016969m.g, Carubv10016776m.g, Carubv10021142m.g, Carubv10025905m.g, Carubv10013932m.g, Carubv10016107m.g, Carubv10001251m.g, Carubv10003975m.g, Carubv10016453m.g, Carubv10025562m.g, Carubv10006885m.g, Carubv10016100m.g, Carubv10028232m.g, Carubv10020509m.g, Carubv10005913m.g, Carubv10018776m.g,
Carubv10002704m.g, Carubv10023374m.g, Carubv10022974m.g, Carubv10021012m.g, Carubv10015709m.g, Carubv10008326m.g, Carubv10003643m.g, Carubv10001231m.g, Carubv10016925m.g, Carubv10027627m.g, Carubv10007686m.g, Carubv10005798m.g, Carubv10001788m.g, Carubv10023154m.g, Carubv10024629m.g, Carubv10005882m.g, Carubv10006613m.g, Carubv10013073m.g, Carubv10000305m.g, Carubv10020274m.g, Carubv10027231m.g, Carubv10013952m.g, Carubv10023387m.g, Carubv10016733m.g, Carubv10015146m.g,
Carubv10001054m.g, Carubv10015236m.g, Carubv10024305m.g, Carubv10011048m.g, Carubv10004330m.g, Carubv10025821m.g, Carubv10020003m.g, Carubv10005212m.g, Carubv10003728m.g, Carubv10020741m.g, Carubv10018699m.g, Carubv10018298m.g, Carubv10001436m.g, Carubv10008247m.g, Carubv10021166m.g, Carubv10027109m.g, Carubv10022635m.g, Carubv10004908m.g, Carubv10019911m.g, Carubv10028625m.g, Carubv10021044m.g, Carubv10006547m.g, Carubv10011692m.g, Carubv10021700m.g, Carubv10018855m.g,
Carubv10027495m.g, Carubv10027892m.g, Carubv10011143m.g, Carubv10021975m.g, Carubv10026856m.g, Carubv10005258m.g, Carubv10018292m.g, Carubv10003738m.g, Carubv10001596m.g, Carubv10018973m.g, Carubv10005530m.g, Carubv10015875m.g, Carubv10000732m.g, Carubv10008949m.g, Carubv10000380m.g, Carubv10007669m.g, Carubv10020501m.g, Carubv10018792m.g, Carubv10021558m.g, Carubv10000916m.g, Carubv10008827m.g, Carubv10026496m.g, Carubv10011546m.g, Carubv10023123m.g, Carubv10006367m.g,
Carubv10022244m.g, Carubv10015515m.g, Carubv10027139m.g, Carubv10012871m.g, Carubv10021763m.g, Carubv10017058m.g, Carubv10026665m.g, Carubv10022751m.g, Carubv10003272m.g, Carubv10025249m.g, Carubv10005700m.g, Carubv10028044m.g, Carubv10006550m.g, Carubv10021421m.g, Carubv10026885m.g, Carubv10011644m.g, Carubv10004563m.g, Carubv10006919m.g, Carubv10010445m.g, Carubv10024879m.g, Carubv10021446m.g, Carubv10008946m.g, Carubv10015678m.g, Carubv10016583m.g, Carubv10020906m.g,
Carubv10004823m.g, Carubv10016988m.g, Carubv10001457m.g, Carubv10008945m.g, Carubv10000946m.g, Carubv10015458m.g, Carubv10020348m.g, Carubv10011462m.g, Carubv10000630m.g, Carubv10004674m.g, Carubv10019871m.g, Carubv10003339m.g, Carubv10006294m.g, Carubv10015692m.g, Carubv10000420m.g, Carubv10016269m.g, Carubv10003642m.g, Carubv10016601m.g, Carubv10014411m.g, Carubv10007460m.g, Carubv10003497m.g, Carubv10012916m.g, Carubv10024414m.g, Carubv10014680m.g, Carubv10016171m.g,
Carubv10013788m.g, Carubv10017993m.g, Carubv10011166m.g, Carubv10028151m.g, Carubv10026185m.g, Carubv10020223m.g, Carubv10020051m.g, Carubv10006326m.g, Carubv10019869m.g, Carubv10001531m.g, Carubv10024725m.g, Carubv10017763m.g, Carubv10001614m.g, Carubv10002730m.g, Carubv10003731m.g, Carubv10007593m.g, Carubv10009883m.g, Carubv10028521m.g, Carubv10007506m.g, Carubv10003257m.g, Carubv10015904m.g, Carubv10023467m.g, Carubv10005559m.g, Carubv10003861m.g, Carubv10026835m.g,
Carubv10013616m.g, Carubv10010511m.g, Carubv10018627m.g, Carubv10018173m.g, Carubv10019418m.g, Carubv10002411m.g, Carubv10014175m.g, Carubv10007702m.g, Carubv10001901m.g, Carubv10009732m.g, Carubv10019086m.g, Carubv10028276m.g, Carubv10012285m.g, Carubv10023767m.g, Carubv10013551m.g, Carubv10014416m.g, Carubv10004014m.g, Carubv10004557m.g, Carubv10001653m.g, Carubv10013422m.g, Carubv10012644m.g, Carubv10015405m.g, Carubv10018226m.g, Carubv10021673m.g, Carubv10010433m.g,
Carubv10002714m.g, Carubv10019665m.g, Carubv10004620m.g, Carubv10013804m.g, Carubv10022838m.g, Carubv10006600m.g, Carubv10007954m.g, Carubv10020664m.g, Carubv10027692m.g, Carubv10012235m.g, Carubv10023231m.g, Carubv10004749m.g, Carubv10006055m.g, Carubv10024112m.g, Carubv10008610m.g, Carubv10010776m.g, Carubv10000104m.g, Carubv10011040m.g, Carubv10015637m.g, Carubv10002990m.g, Carubv10026799m.g, Carubv10022892m.g, Carubv10022847m.g, Carubv10005086m.g, Carubv10006038m.g,
Carubv10022546m.g, Carubv10025992m.g, Carubv10024926m.g, Carubv10009406m.g, Carubv10014597m.g, Carubv10015477m.g, Carubv10006575m.g, Carubv10002632m.g, Carubv10011471m.g, Carubv10025564m.g, Carubv10013637m.g, Carubv10025424m.g, Carubv10018882m.g, Carubv10011676m.g, Carubv10000090m.g, Carubv10009399m.g, Carubv10004109m.g, Carubv10022255m.g, Carubv10008529m.g, Carubv10020988m.g, Carubv10010402m.g, Carubv10014459m.g, Carubv10003620m.g, Carubv10023693m.g, Carubv10027121m.g,
Carubv10012770m.g, Carubv10006355m.g, Carubv10028215m.g, Carubv10012513m.g, Carubv10010986m.g, Carubv10023141m.g, Carubv10013207m.g, Carubv10020179m.g, Carubv10014470m.g, Carubv10025468m.g, Carubv10006278m.g, Carubv10018163m.g, Carubv10015998m.g, Carubv10009724m.g, Carubv10012277m.g, Carubv10016833m.g, Carubv10002186m.g, Carubv10000213m.g, Carubv10013114m.g, Carubv10012177m.g, Carubv10008652m.g, Carubv10011363m.g, Carubv10017049m.g, Carubv10010519m.g, Carubv10028543m.g,
Carubv10020320m.g, Carubv10007082m.g, Carubv10009676m.g, Carubv10000836m.g

Regulon: Carubv10027909m.g targets
